Glycine biosynthesis in Alteribacillus iranensis

Class: Amino-acid biosynthesis. Proteins placed by automatic annotation (unreviewed entries).

Sub-pathway: glycine from L-serine
Step 1 of 1: glycine hydroxymethyltransferase (EC 2.1.2.1). Genes: glyA (SAMN05192532_102595, A0A1I2C002)
  (6R)-5,10-methylene-5,6,7,8-tetrahydrofolate + glycine + H2O = (6S)-5,6,7,8-tetrahydrofolate + L-serine [RHEA:15481]
